beta-Alanine metabolism - Curtobacterium pomorum
KEGG pathway cpom00410
Organism: Curtobacterium pomorum (Prokaryotes > Bacteria > Actinomycetota > Curtobacterium)
Derived from the reference map by orthology, which does not show that the pathway is active here.
Only part of this genome's gene assignments is listed here.
Class: Metabolism > Metabolism of other amino acids

Reactions
- beta-Alanine <=> 3-Oxopropanoate. beta-Alanine + 2-Oxoglutarate <=> 3-Oxopropanoate + L-Glutamate (R00908, EC 2.6.1.19). Catalysed by 4-aminobutyrate aminotransferase / (S)-3-amino-2-methylpropionate transaminase / 5-aminovalerate transaminase: gabT (ACGH48_00140).
